Sulfur metabolism - Salisediminibacterium beveridgei
KEGG pathway bbev00920
Organism: Salisediminibacterium beveridgei (Prokaryotes > Bacteria > Bacilli > Salisediminibacterium)
Genes are placed on KEGG's reference pathway by orthology. The organism may not use every step.
Class: Metabolism > Energy metabolism

Reactions
- L-Serine => O-Acetyl-L-serine. L-Serine + Acetyl-CoA <=> O-Acetyl-L-serine + CoA (R00586, EC 2.3.1.30). Catalysed by serine O-acetyltransferase: cysE (BBEV_3270).
- Thiosulfate => Tetrathionate. 2 Thiosulfate + Decylubiquinone <=> Tetrathionate + Decylubiquinol (R07177, EC 1.8.5.2). Catalysed by thiosulfate dehydrogenase (quinone) large subunit: BBEV_2341, BBEV_2471, BBEV_2485, BBEV_0491.
- 3'-Phosphoadenylyl sulfate => Adenylyl sulfate. 3'-Phosphoadenylyl sulfate + H2O <=> Adenylyl sulfate + Orthophosphate (R00508, EC 3.1.3.7). Catalysed by bifunctional oligoribonuclease and PAP phosphatase NrnA: nrnA (BBEV_0880).
- O-Succinyl-L-homoserine + Hydrogen sulfide => Succinate + L-Homocysteine. O-Succinyl-L-homoserine + Hydrogen sulfide <=> L-Homocysteine + Succinate (R01288, EC 2.5.1.48). Catalysed by cystathionine gamma-synthase: mccB (BBEV_1549), metB (BBEV_2860).
- Thiosulfate => Sulfite. Thiosulfate + Cyanide ion <=> Sulfite + Thiocyanate (R01931, EC 2.8.1.1). Catalysed by thiosulfate/3-mercaptopyruvate sulfurtransferase: tssA (BBEV_2437), sseA (BBEV_0060).
- Thiosulfate <=> Hydrogen sulfide + Sulfite. Thiosulfate + Menaquinol <=> Sulfite + Hydrogen sulfide + Menaquinone (R10149, EC 1.8.5.5). Catalysed by thiosulfate reductase / polysulfide reductase chain A: psrA-1 (BBEV_1018).
- L-Homoserine => O-Succinyl-L-homoserine. Succinyl-CoA + L-Homoserine <=> CoA + O-Succinyl-L-homoserine (R01777, EC 2.3.1.46). Catalysed by homoserine O-succinyltransferase/O-acetyltransferase: metA (BBEV_0074).
- Alkanesulfonate => Sulfite. Alkanesulfonate + Reduced FMN + Oxygen <=> Aldehyde + FMN + Sulfite + H2O (R07210, EC 1.14.14.5). Catalysed by FMN reductase: msuE (BBEV_2495).
- Methanesulfonic acid => Sulfite. Methanesulfonic acid + Reduced FMN + Oxygen <=> FMN + Sulfite + H2O + Formaldehyde (R10206, EC 1.14.14.34, 1.14.14.5). Catalysed by FMN reductase: msuE.

Other genes on the map
- ssuA (BBEV_0812): ABC-type transporter, periplasmic binding protein [K15553]
- nrtB (BBEV_0811): ABC-type transporter, permease protein [K15554]
- tauB (BBEV_0810): ABC-type transporter, ATPase component [K15555; EC 7.6.2.14]
